Pentose phosphate pathway in Thermocrinis minervae

Class: Carbohydrate degradation. Proteins placed by automatic annotation (unreviewed entries).

Sub-pathway: D-glyceraldehyde 3-phosphate and beta-D-fructose 6-phosphate from D-ribose 5-phosphate and D-xylulose 5-phosphate (non-oxidative stage)
Step 2 of 3: transaldolase (EC 2.2.1.2). Genes: tal (SAMN05444391_1205, A0A1M6SXP1)
  D-sedoheptulose 7-phosphate + D-glyceraldehyde 3-phosphate = D-erythrose 4-phosphate + beta-D-fructose 6-phosphate [RHEA:17053]

Sub-pathway: D-ribulose 5-phosphate from D-glucose 6-phosphate (oxidative stage)
Step 1 of 3: glucose-6-phosphate dehydrogenase (NADP(+)) (EC 1.1.1.49); glucose-6-phosphate dehydrogenase [NAD(P)(+)] (EC 1.1.1.363). Genes: zwf (SAMN05444391_1252, A0A1M6T0Y4)
  D-glucose 6-phosphate + NADP(+) = 6-phospho-D-glucono-1,5-lactone + NADPH + H(+) [RHEA:15841]
